Clusters of the STRING functional association network
Organism: Lysobacter enzymogenes

Mixed, incl. YCII-related, and PhnB-like: GLE_4376, GLE_4377, GLE_4726, GLE_4886, GLE_4887, GLE_4888, GLE_4891, GLE_5084, GLE_5085, GLE_5086, GLE_5087
YCII-related, and PhnB-like: GLE_4726, GLE_5084, GLE_5085, GLE_5086, GLE_5087
Mixed, incl. Lon protease, N-terminal domain: GLE_0858, GLE_0860, GLE_0861, GLE_0862, GLE_0863
Mixed, incl. MatE, and Universal stress protein A family: GLE_1369, GLE_1370, GLE_2183, GLE_2184, GLE_2185, GLE_2186, GLE_2187, GLE_4007, GLE_4008, uspA
Mixed, incl. Universal stress protein A family, and MatE: GLE_1369, GLE_1370, GLE_4007, GLE_4008, uspA
Mixed, incl. MatE: GLE_2183, GLE_2184, GLE_2185, GLE_2186, GLE_2187
Mostly uncharacterized, incl. Endoribonuclease L-PSP, and DNA-binding HTH domain, TetR-type: GLE_0056, GLE_0057, GLE_0058, GLE_0059, GLE_0491, GLE_0492, lepB, GLE_0495, GLE_0525, GLE_0526, GLE_0534, GLE_0535, GLE_1643, GLE_1880, GLE_1982, GLE_2037, GLE_2038, GLE_2123, GLE_2124, GLE_2125, GLE_2321, GLE_2322, GLE_2898, GLE_2899, GLE_2954, GLE_2955, GLE_3098, GLE_3099, GLE_3100, GLE_3206, ltrA, GLE_4360, GLE_4361, GLE_4362, GLE_4363, GLE_4364, GLE_4366, GLE_4367, GLE_4368, GLE_4369, GLE_4370, GLE_5075, GLE_5076, GLE_5077, GLE_5095, GLE_5172, tetR, GLE_5249, GLE_5307, GLE_5308, GLE_5415, GLE_5416, GLE_5417
Mostly uncharacterized, incl. DNA-binding HTH domain, TetR-type, and Endoribonuclease L-PSP: GLE_0056, GLE_0057, GLE_0058, GLE_0059, GLE_0491, GLE_0492, lepB, GLE_0495, GLE_0525, GLE_0526, GLE_0534, GLE_0535, GLE_1643, GLE_1880, GLE_1982, GLE_2037, GLE_2038, GLE_2123, GLE_2124, GLE_2125, GLE_2321, GLE_2322, GLE_2898, GLE_2899, GLE_2954, GLE_2955, GLE_3206, ltrA, GLE_4360, GLE_4361, GLE_4362, GLE_4363, GLE_4364, GLE_5075, GLE_5076, GLE_5077, GLE_5095, GLE_5172, tetR, GLE_5249, GLE_5415, GLE_5416, GLE_5417
Mostly uncharacterized, incl. DNA-binding HTH domain, TetR-type, and Endoribonuclease L-PSP: GLE_0056, GLE_0057, GLE_0058, GLE_0059, GLE_0495, GLE_0525, GLE_0526, GLE_0534, GLE_0535, GLE_1643, GLE_1880, GLE_1982, GLE_2037, GLE_2038, GLE_2123, GLE_2124, GLE_2125, GLE_2321, GLE_2322, GLE_2898, GLE_2899, GLE_2954, GLE_2955, GLE_3206, ltrA, GLE_4360, GLE_4361, GLE_4362, GLE_4363, GLE_4364, GLE_5075, GLE_5076, GLE_5077, GLE_5095, GLE_5172, tetR, GLE_5249
Mostly uncharacterized, incl. DNA-binding HTH domain, TetR-type, and Helix-turn-helix XRE-family like proteins: GLE_0525, GLE_0526, GLE_0534, GLE_0535, GLE_1643, GLE_1880, GLE_1982, GLE_2037, GLE_2038, GLE_2123, GLE_2124, GLE_2125, GLE_2321, GLE_2322, GLE_2898, GLE_2899, GLE_2954, GLE_2955, GLE_3206, ltrA, GLE_4360, GLE_4361, GLE_4362, GLE_4363, GLE_4364, GLE_5095, GLE_5172, tetR, GLE_5249
Mixed, incl. DNA-binding HTH domain, TetR-type, and Helix-turn-helix XRE-family like proteins: GLE_0525, GLE_0526, GLE_0534, GLE_0535, GLE_1643, GLE_1880, GLE_1982, GLE_2037, GLE_2038, GLE_2123, GLE_2124, GLE_2125, GLE_2321, GLE_2322, GLE_2898, GLE_2899, GLE_2954, GLE_2955, GLE_3206, ltrA, GLE_5095, GLE_5172, tetR, GLE_5249
Mostly uncharacterized, incl. DNA-binding HTH domain, TetR-type, and NIPSNAP: GLE_0525, GLE_0526, GLE_0534, GLE_0535, GLE_1643, GLE_1880, GLE_1982, GLE_2898, GLE_2899, GLE_2954, GLE_2955, GLE_3206, ltrA, GLE_5095, GLE_5172, tetR, GLE_5249
Mostly uncharacterized, incl. NIPSNAP, and Tetracycline resistance protein TetA/multidrug resistance protein MdtG: GLE_1880, GLE_1982, GLE_2898, GLE_2899, GLE_2954, GLE_2955, GLE_3206, GLE_5095, GLE_5172, tetR, GLE_5249
Mixed, incl. NIPSNAP, and Glyoxalase/Bleomycin resistance protein/Dioxygenase superfamily: GLE_1880, GLE_1982, GLE_3206, GLE_5095, GLE_5249
Mixed, incl. Methyltransferase domain, and Acyltransferase family: GLE_0525, GLE_0526, GLE_0534, GLE_0535, GLE_1643, ltrA
Endonuclease III, and methylated-DNA-[protein]-cysteine S-methyltransferase activity: ada, alkA, GLE_1582, GLE_4471, rpoH
Mixed, incl. Thiazole synthase activity, and DNA-binding HTH domain, TetR-type, conserved site: GLE_2037, GLE_2038, GLE_2123, GLE_2321, GLE_2322
Mixed, incl. DNA glycosylase AlkZ-like, and Glucose/Sorbosone dehydrogenase: GLE_4360, GLE_4361, GLE_4362, GLE_4363, GLE_4364
Mixed, incl. Endoribonuclease L-PSP: GLE_0056, GLE_0057, GLE_0058, GLE_0059, GLE_0495
Mixed, incl. Aminoglycoside/hydroxyurea antibiotic resistance kinase, and Peptidase S26: GLE_0491, GLE_0492, lepB, GLE_5415, GLE_5416, GLE_5417
Mixed, incl. Amino acid permease, and Diol metabolic process: GLE_3098, GLE_3099, GLE_3100, GLE_4366, GLE_4367, GLE_4368, GLE_4369, GLE_4370, GLE_5307, GLE_5308
Mixed, incl. NADPH-dependent FMN reductase-like, and Amino acid/polyamine transporter I: GLE_4366, GLE_4367, GLE_4368, GLE_4369, GLE_4370
Mixed, incl. Beta-lactamase, and Dipeptidase activity: GLE_0193, GLE_0391, GLE_0392, GLE_0393, GLE_0508, GLE_1080, GLE_1432, GLE_1433, GLE_1527, GLE_1528, GLE_1529, GLE_1531, GLE_1532, GLE_1533, GLE_1858, GLE_1859, GLE_2091, GLE_2092, GLE_2093, GLE_2366, fsr, GLE_2368, GLE_2442, yojl, GLE_4307, GLE_4308, GLE_4309, GLE_4411, GLE_4414, bla-2, GLE_4416, GLE_4595, ddpX, GLE_4597, GLE_4801, GLE_4953, GLE_4954, GLE_4955, GLE_4956, GLE_4957, GLE_4958, GLE_5209, GLE_5437, GLE_5438
Mixed, incl. Beta-lactamase, and Dipeptidase activity: GLE_0193, GLE_0391, GLE_0392, GLE_0393, GLE_0508, GLE_1080, GLE_1432, GLE_1433, GLE_1527, GLE_1528, GLE_1529, GLE_1531, GLE_1532, GLE_1533, GLE_1858, GLE_1859, GLE_2091, GLE_2092, GLE_2093, GLE_2442, yojl, GLE_4595, ddpX, GLE_4597, GLE_4801, GLE_4953, GLE_4954, GLE_4955, GLE_4956, GLE_4957, GLE_4958, GLE_5209, GLE_5437
Mixed, incl. Beta-lactamase, and Dipeptidase activity: GLE_0193, GLE_0508, GLE_1080, GLE_1527, GLE_1528, GLE_1529, GLE_1531, GLE_1532, GLE_1533, GLE_1858, GLE_1859, GLE_2091, GLE_2092, GLE_2093, GLE_2442, yojl, GLE_4595, ddpX, GLE_4597, GLE_4801, GLE_4953, GLE_4954, GLE_4955, GLE_4956, GLE_4957, GLE_4958, GLE_5209, GLE_5437
Mixed, incl. Beta-lactamase, and Dipeptidase activity: GLE_0193, GLE_0508, GLE_1080, GLE_1527, GLE_1528, GLE_1529, GLE_1531, GLE_1532, GLE_1533, GLE_1858, GLE_1859, GLE_2091, GLE_2092, GLE_2093, GLE_2442, yojl, GLE_4595, ddpX, GLE_4597, GLE_4801, GLE_5209, GLE_5437
Beta-lactamase, and Dipeptidase: GLE_0193, GLE_0508, GLE_1080, GLE_2091, GLE_2092, GLE_2093, GLE_2442, yojl, GLE_4595, ddpX, GLE_4597, GLE_4801, GLE_5209, GLE_5437
Beta-lactamase: GLE_0508, GLE_1080, GLE_2442, yojl, GLE_4801, GLE_5209, GLE_5437
Mixed, incl. Regulation of DNA replication, and DNA integration: GLE_1221, GLE_1222, hda, xerD, recF, dnaA
Mixed, incl. Dipeptide epimerase, and Peptidase M19: GLE_1527, GLE_1528, GLE_1529, GLE_1531, GLE_1532
Mostly uncharacterized, incl. Beta-lactamase: GLE_4953, GLE_4954, GLE_4955, GLE_4956, GLE_4957, GLE_4958
Mixed, incl. DNA demethylation, and POT family: GLE_2366, fsr, GLE_2368, GLE_4307, GLE_4308, GLE_4309
Mixed, incl. GNAT domain, and RidA family: GLE_0087, GLE_0095, GLE_0096, GLE_0097, GLE_0098, GLE_0256, GLE_0258, GLE_0260, GLE_0261, GLE_0982, GLE_0984, GLE_0993, GLE_0994, GLE_0995, GLE_1428, speG, GLE_1430, GLE_1929, GLE_1930, GLE_2047, cbh, GLE_3129, GLE_3130, GLE_3326, GLE_3539, GLE_3540, GLE_4371, GLE_4372, ydhF, GLE_4380, GLE_4523
Mixed, incl. Acetyltransferase (GNAT) domain, and Acetyltransferase (GNAT) family: GLE_0087, GLE_0095, GLE_0096, GLE_0097, GLE_0098, GLE_0256, GLE_0258, GLE_0260, GLE_0261, GLE_0982, GLE_0984, GLE_0993, GLE_0994, GLE_0995, GLE_1428, speG, GLE_1430, GLE_3129, GLE_3130, GLE_4371, GLE_4372
Mixed, incl. Acetyltransferase (GNAT) domain, and RidA family: GLE_0087, GLE_0095, GLE_0096, GLE_0097, GLE_0098, GLE_0982, GLE_0993, GLE_0994, GLE_0995, GLE_3129, GLE_3130
Mixed, incl. Acetyltransferase (GNAT) domain, and DeoR C-terminal sensor domain: GLE_0087, GLE_0095, GLE_0982, GLE_0995, GLE_3129, GLE_3130
Mixed, incl. Nucleotide transport, and Ami_2: GLE_0256, GLE_0258, GLE_0260, GLE_0261, GLE_4371, GLE_4372
Mixed, incl. Acetyltransferase (GNAT) domain, and Acetyltransferase (GNAT) domain: GLE_1929, GLE_1930, GLE_2047, cbh, GLE_3326, GLE_3539, GLE_3540, ydhF, GLE_4380, GLE_4523
Mixed, incl. Protein acylation, and Enzyme binding: GLE_2047, cbh, GLE_3326, GLE_3539, GLE_3540
Mixed, incl. UDP-N-acetylglucosamine metabolic process, and Acetyltransferase (GNAT) domain: GLE_1929, GLE_1930, ydhF, GLE_4380, GLE_4523
